DNA replication in Sutterella parvirubra YIT 11816

Class: Genetic information processing. Proteins placed by automatic annotation (unreviewed entries).

Member: ribonucleoside-diphosphate reductase (EC 1.17.4.1). Genes: HMPREF9440_00268 (H3KC18), HMPREF9440_00269 (H3KC19)
  a 2'-deoxyribonucleoside 5'-diphosphate + [thioredoxin]-disulfide + H2O = a ribonucleoside 5'-diphosphate + [thioredoxin]-dithiol [RHEA:23252]
